Organism: Eucalyptus grandis
Source: PlantRegMap (part 3 of 3)
Method: promoter scan with the factor's binding motif, no further support

Genes with the motif in their promoter, continued:
Eucgr.H03651, Eucgr.H03659, Eucgr.H03660, Eucgr.H03663, Eucgr.H03674, Eucgr.H03694, Eucgr.H03698, Eucgr.H03724, Eucgr.H03735, Eucgr.H03758, Eucgr.H03764, Eucgr.H03790, Eucgr.H03796, Eucgr.H03809, Eucgr.H03855, Eucgr.H03858, Eucgr.H03862, Eucgr.H03879, Eucgr.H03880, Eucgr.H03881, Eucgr.H03883, Eucgr.H03886, Eucgr.H03898, Eucgr.H03902, Eucgr.H03908,
Eucgr.H03914, Eucgr.H03925, Eucgr.H03927, Eucgr.H03936, Eucgr.H03942, Eucgr.H03960, Eucgr.H03961, Eucgr.H03962, Eucgr.H04030, Eucgr.H04031, Eucgr.H04037, Eucgr.H04040, Eucgr.H04041, Eucgr.H04045, Eucgr.H04049, Eucgr.H04050, Eucgr.H04071, Eucgr.H04076, Eucgr.H04077, Eucgr.H04080, Eucgr.H04082, Eucgr.H04086, Eucgr.H04087, Eucgr.H04089, Eucgr.H04107,
Eucgr.H04108, Eucgr.H04109, Eucgr.H04110, Eucgr.H04127, Eucgr.H04128, Eucgr.H04148, Eucgr.H04160, Eucgr.H04184, Eucgr.H04185, Eucgr.H04186, Eucgr.H04201, Eucgr.H04210, Eucgr.H04212, Eucgr.H04213, Eucgr.H04217, Eucgr.H04218, Eucgr.H04226, Eucgr.H04227, Eucgr.H04252, Eucgr.H04253, Eucgr.H04289, Eucgr.H04307, Eucgr.H04316, Eucgr.H04319, Eucgr.H04330,
Eucgr.H04333, Eucgr.H04350, Eucgr.H04351, Eucgr.H04353, Eucgr.H04359, Eucgr.H04360, Eucgr.H04380, Eucgr.H04386, Eucgr.H04389, Eucgr.H04416, Eucgr.H04420, Eucgr.H04431, Eucgr.H04443, Eucgr.H04444, Eucgr.H04445, Eucgr.H04446, Eucgr.H04448, Eucgr.H04468, Eucgr.H04469, Eucgr.H04472, Eucgr.H04473, Eucgr.H04480, Eucgr.H04484, Eucgr.H04505, Eucgr.H04509,
Eucgr.H04516, Eucgr.H04522, Eucgr.H04535, Eucgr.H04551, Eucgr.H04552, Eucgr.H04564, Eucgr.H04568, Eucgr.H04584, Eucgr.H04586, Eucgr.H04588, Eucgr.H04593, Eucgr.H04597, Eucgr.H04599, Eucgr.H04600, Eucgr.H04615, Eucgr.H04616, Eucgr.H04620, Eucgr.H04623, Eucgr.H04635, Eucgr.H04647, Eucgr.H04654, Eucgr.H04660, Eucgr.H04661, Eucgr.H04666, Eucgr.H04696,
Eucgr.H04698, Eucgr.H04712, Eucgr.H04719, Eucgr.H04722, Eucgr.H04723, Eucgr.H04724, Eucgr.H04725, Eucgr.H04728, Eucgr.H04733, Eucgr.H04746, Eucgr.H04748, Eucgr.H04752, Eucgr.H04766, Eucgr.H04779, Eucgr.H04780, Eucgr.H04788, Eucgr.H04800, Eucgr.H04806, Eucgr.H04812, Eucgr.H04823, Eucgr.H04831, Eucgr.H04840, Eucgr.H04867, Eucgr.H04888, Eucgr.H04894,
Eucgr.H04903, Eucgr.H04905, Eucgr.H04911, Eucgr.H04941, Eucgr.H04960, Eucgr.H04961, Eucgr.H04963, Eucgr.H04983, Eucgr.H04993, Eucgr.H05004, Eucgr.H05015, Eucgr.H05016, Eucgr.H05035, Eucgr.H05053, Eucgr.H05054, Eucgr.H05056, Eucgr.H05064, Eucgr.H05065, Eucgr.H05069, Eucgr.H05076, Eucgr.H05079, Eucgr.H05101, Eucgr.H05110, Eucgr.H05126, Eucgr.H05132,
Eucgr.I00001, Eucgr.I00019, Eucgr.I00020, Eucgr.I00029, Eucgr.I00037, Eucgr.I00046, Eucgr.I00051, Eucgr.I00054, Eucgr.I00066, Eucgr.I00068, Eucgr.I00070, Eucgr.I00088, Eucgr.I00092, Eucgr.I00093, Eucgr.I00106, Eucgr.I00116, Eucgr.I00118, Eucgr.I00122, Eucgr.I00131, Eucgr.I00132, Eucgr.I00139, Eucgr.I00152, Eucgr.I00158, Eucgr.I00160, Eucgr.I00162,
Eucgr.I00179, Eucgr.I00183, Eucgr.I00199, Eucgr.I00201, Eucgr.I00209, Eucgr.I00214, Eucgr.I00217, Eucgr.I00218, Eucgr.I00225, Eucgr.I00244, Eucgr.I00249, Eucgr.I00260, Eucgr.I00262, Eucgr.I00271, Eucgr.I00300, Eucgr.I00302, Eucgr.I00312, Eucgr.I00322, Eucgr.I00325, Eucgr.I00326, Eucgr.I00327, Eucgr.I00328, Eucgr.I00349, Eucgr.I00355, Eucgr.I00360,
Eucgr.I00361, Eucgr.I00375, Eucgr.I00379, Eucgr.I00385, Eucgr.I00386, Eucgr.I00394, Eucgr.I00415, Eucgr.I00417, Eucgr.I00420, Eucgr.I00431, Eucgr.I00436, Eucgr.I00440, Eucgr.I00441, Eucgr.I00451, Eucgr.I00452, Eucgr.I00480, Eucgr.I00482, Eucgr.I00514, Eucgr.I00528, Eucgr.I00536, Eucgr.I00544, Eucgr.I00548, Eucgr.I00553, Eucgr.I00555, Eucgr.I00558,
Eucgr.I00561, Eucgr.I00569, Eucgr.I00571, Eucgr.I00572, Eucgr.I00582, Eucgr.I00588, Eucgr.I00594, Eucgr.I00601, Eucgr.I00604, Eucgr.I00606, Eucgr.I00610, Eucgr.I00616, Eucgr.I00621, Eucgr.I00624, Eucgr.I00635, Eucgr.I00677, Eucgr.I00691, Eucgr.I00695, Eucgr.I00724, Eucgr.I00728, Eucgr.I00741, Eucgr.I00761, Eucgr.I00782, Eucgr.I00787, Eucgr.I00805,
Eucgr.I00807, Eucgr.I00879, Eucgr.I00891, Eucgr.I00921, Eucgr.I00924, Eucgr.I00930, Eucgr.I00931, Eucgr.I00932, Eucgr.I00937, Eucgr.I00974, Eucgr.I00975, Eucgr.I00977, Eucgr.I01014, Eucgr.I01015, Eucgr.I01018, Eucgr.I01020, Eucgr.I01022, Eucgr.I01040, Eucgr.I01048, Eucgr.I01052, Eucgr.I01053, Eucgr.I01065, Eucgr.I01080, Eucgr.I01081, Eucgr.I01087,
Eucgr.I01088, Eucgr.I01096, Eucgr.I01102, Eucgr.I01105, Eucgr.I01129, Eucgr.I01130, Eucgr.I01146, Eucgr.I01149, Eucgr.I01154, Eucgr.I01159, Eucgr.I01160, Eucgr.I01161, Eucgr.I01162, Eucgr.I01166, Eucgr.I01169, Eucgr.I01171, Eucgr.I01176, Eucgr.I01178, Eucgr.I01180, Eucgr.I01182, Eucgr.I01191, Eucgr.I01198, Eucgr.I01216, Eucgr.I01219, Eucgr.I01229,
Eucgr.I01233, Eucgr.I01241, Eucgr.I01245, Eucgr.I01250, Eucgr.I01262, Eucgr.I01264, Eucgr.I01271, Eucgr.I01277, Eucgr.I01279, Eucgr.I01282, Eucgr.I01289, Eucgr.I01307, Eucgr.I01335, Eucgr.I01338, Eucgr.I01380, Eucgr.I01381, Eucgr.I01383, Eucgr.I01390, Eucgr.I01391, Eucgr.I01395, Eucgr.I01402, Eucgr.I01408, Eucgr.I01416, Eucgr.I01427, Eucgr.I01428,
Eucgr.I01432, Eucgr.I01461, Eucgr.I01462, Eucgr.I01467, Eucgr.I01469, Eucgr.I01470, Eucgr.I01471, Eucgr.I01472, Eucgr.I01474, Eucgr.I01475, Eucgr.I01480, Eucgr.I01523, Eucgr.I01543, Eucgr.I01544, Eucgr.I01545, Eucgr.I01546, Eucgr.I01547, Eucgr.I01565, Eucgr.I01567, Eucgr.I01574, Eucgr.I01575, Eucgr.I01580, Eucgr.I01583, Eucgr.I01593, Eucgr.I01594,
Eucgr.I01596, Eucgr.I01597, Eucgr.I01604, Eucgr.I01612, Eucgr.I01621, Eucgr.I01624, Eucgr.I01633, Eucgr.I01648, Eucgr.I01649, Eucgr.I01650, Eucgr.I01651, Eucgr.I01653, Eucgr.I01664, Eucgr.I01670, Eucgr.I01697, Eucgr.I01706, Eucgr.I01708, Eucgr.I01716, Eucgr.I01721, Eucgr.I01725, Eucgr.I01726, Eucgr.I01731, Eucgr.I01742, Eucgr.I01748, Eucgr.I01752,
Eucgr.I01760, Eucgr.I01765, Eucgr.I01766, Eucgr.I01778, Eucgr.I01783, Eucgr.I01787, Eucgr.I01793, Eucgr.I01815, Eucgr.I01817, Eucgr.I01831, Eucgr.I01832, Eucgr.I01875, Eucgr.I01887, Eucgr.I01891, Eucgr.I01892, Eucgr.I01898, Eucgr.I01908, Eucgr.I01914, Eucgr.I01931, Eucgr.I01932, Eucgr.I01939, Eucgr.I01943, Eucgr.I01956, Eucgr.I01959, Eucgr.I01969,
Eucgr.I01972, Eucgr.I01991, Eucgr.I01994, Eucgr.I01995, Eucgr.I02004, Eucgr.I02016, Eucgr.I02025, Eucgr.I02034, Eucgr.I02041, Eucgr.I02055, Eucgr.I02060, Eucgr.I02065, Eucgr.I02080, Eucgr.I02081, Eucgr.I02082, Eucgr.I02089, Eucgr.I02091, Eucgr.I02092, Eucgr.I02094, Eucgr.I02096, Eucgr.I02097, Eucgr.I02113, Eucgr.I02115, Eucgr.I02116, Eucgr.I02120,
Eucgr.I02135, Eucgr.I02137, Eucgr.I02145, Eucgr.I02169, Eucgr.I02170, Eucgr.I02173, Eucgr.I02181, Eucgr.I02186, Eucgr.I02192, Eucgr.I02194, Eucgr.I02200, Eucgr.I02203, Eucgr.I02205, Eucgr.I02206, Eucgr.I02211, Eucgr.I02220, Eucgr.I02225, Eucgr.I02226, Eucgr.I02228, Eucgr.I02230, Eucgr.I02231, Eucgr.I02250, Eucgr.I02272, Eucgr.I02282, Eucgr.I02291,
Eucgr.I02300, Eucgr.I02302, Eucgr.I02303, Eucgr.I02311, Eucgr.I02313, Eucgr.I02329, Eucgr.I02335, Eucgr.I02342, Eucgr.I02344, Eucgr.I02352, Eucgr.I02360, Eucgr.I02362, Eucgr.I02367, Eucgr.I02378, Eucgr.I02379, Eucgr.I02384, Eucgr.I02389, Eucgr.I02402, Eucgr.I02404, Eucgr.I02432, Eucgr.I02439, Eucgr.I02445, Eucgr.I02446, Eucgr.I02458, Eucgr.I02459,
Eucgr.I02466, Eucgr.I02476, Eucgr.I02492, Eucgr.I02507, Eucgr.I02509, Eucgr.I02512, Eucgr.I02517, Eucgr.I02534, Eucgr.I02541, Eucgr.I02552, Eucgr.I02564, Eucgr.I02581, Eucgr.I02586, Eucgr.I02587, Eucgr.I02591, Eucgr.I02595, Eucgr.I02609, Eucgr.I02610, Eucgr.I02627, Eucgr.I02632, Eucgr.I02657, Eucgr.I02672, Eucgr.I02675, Eucgr.I02678, Eucgr.I02680,
Eucgr.I02691, Eucgr.I02692, Eucgr.I02701, Eucgr.I02702, Eucgr.I02716, Eucgr.I02717, Eucgr.I02730, Eucgr.I02731, Eucgr.I02732, Eucgr.I02740, Eucgr.I02741, Eucgr.I02747, Eucgr.I02760, Eucgr.I02769, Eucgr.I02770, Eucgr.I02771, Eucgr.I02774, Eucgr.I02775, Eucgr.I02776, Eucgr.I02777, Eucgr.I02782, Eucgr.I02786, Eucgr.I02789, Eucgr.I02804, Eucgr.I02805,
Eucgr.J00004, Eucgr.J00011, Eucgr.J00013, Eucgr.J00034, Eucgr.J00040, Eucgr.J00041, Eucgr.J00051, Eucgr.J00052, Eucgr.J00058, Eucgr.J00070, Eucgr.J00085, Eucgr.J00105, Eucgr.J00109, Eucgr.J00119, Eucgr.J00122, Eucgr.J00124, Eucgr.J00125, Eucgr.J00130, Eucgr.J00134, Eucgr.J00158, Eucgr.J00160, Eucgr.J00162, Eucgr.J00163, Eucgr.J00169, Eucgr.J00171,
Eucgr.J00176, Eucgr.J00178, Eucgr.J00188, Eucgr.J00189, Eucgr.J00194, Eucgr.J00197, Eucgr.J00198, Eucgr.J00200, Eucgr.J00203, Eucgr.J00206, Eucgr.J00211, Eucgr.J00216, Eucgr.J00228, Eucgr.J00230, Eucgr.J00240, Eucgr.J00247, Eucgr.J00250, Eucgr.J00262, Eucgr.J00269, Eucgr.J00270, Eucgr.J00281, Eucgr.J00282, Eucgr.J00291, Eucgr.J00304, Eucgr.J00315,
Eucgr.J00322, Eucgr.J00324, Eucgr.J00338, Eucgr.J00343, Eucgr.J00346, Eucgr.J00349, Eucgr.J00350, Eucgr.J00358, Eucgr.J00386, Eucgr.J00387, Eucgr.J00390, Eucgr.J00424, Eucgr.J00429, Eucgr.J00436, Eucgr.J00437, Eucgr.J00445, Eucgr.J00449, Eucgr.J00460, Eucgr.J00474, Eucgr.J00488, Eucgr.J00489, Eucgr.J00498, Eucgr.J00499, Eucgr.J00502, Eucgr.J00519,
Eucgr.J00523, Eucgr.J00525, Eucgr.J00526, Eucgr.J00529, Eucgr.J00533, Eucgr.J00535, Eucgr.J00539, Eucgr.J00556, Eucgr.J00558, Eucgr.J00567, Eucgr.J00575, Eucgr.J00577, Eucgr.J00578, Eucgr.J00593, Eucgr.J00614, Eucgr.J00615, Eucgr.J00616, Eucgr.J00631, Eucgr.J00634, Eucgr.J00637, Eucgr.J00639, Eucgr.J00644, Eucgr.J00651, Eucgr.J00652, Eucgr.J00663,
Eucgr.J00670, Eucgr.J00673, Eucgr.J00675, Eucgr.J00678, Eucgr.J00680, Eucgr.J00686, Eucgr.J00689, Eucgr.J00691, Eucgr.J00693, Eucgr.J00695, Eucgr.J00715, Eucgr.J00716, Eucgr.J00717, Eucgr.J00723, Eucgr.J00724, Eucgr.J00726, Eucgr.J00728, Eucgr.J00734, Eucgr.J00737, Eucgr.J00747, Eucgr.J00767, Eucgr.J00777, Eucgr.J00778, Eucgr.J00780, Eucgr.J00782,
Eucgr.J00784, Eucgr.J00785, Eucgr.J00794, Eucgr.J00798, Eucgr.J00809, Eucgr.J00814, Eucgr.J00822, Eucgr.J00848, Eucgr.J00857, Eucgr.J00858, Eucgr.J00859, Eucgr.J00862, Eucgr.J00863, Eucgr.J00877, Eucgr.J00881, Eucgr.J00883, Eucgr.J00900, Eucgr.J00902, Eucgr.J00903, Eucgr.J00904, Eucgr.J00905, Eucgr.J00908, Eucgr.J00924, Eucgr.J00932, Eucgr.J00934,
Eucgr.J00935, Eucgr.J00940, Eucgr.J00941, Eucgr.J00944, Eucgr.J00945, Eucgr.J00947, Eucgr.J00958, Eucgr.J00964, Eucgr.J00973, Eucgr.J00989, Eucgr.J00992, Eucgr.J01002, Eucgr.J01003, Eucgr.J01011, Eucgr.J01018, Eucgr.J01026, Eucgr.J01030, Eucgr.J01034, Eucgr.J01063, Eucgr.J01066, Eucgr.J01069, Eucgr.J01076, Eucgr.J01079, Eucgr.J01083, Eucgr.J01084,
Eucgr.J01095, Eucgr.J01109, Eucgr.J01118, Eucgr.J01125, Eucgr.J01128, Eucgr.J01130, Eucgr.J01138, Eucgr.J01141, Eucgr.J01149, Eucgr.J01156, Eucgr.J01168, Eucgr.J01170, Eucgr.J01173, Eucgr.J01178, Eucgr.J01181, Eucgr.J01182, Eucgr.J01185, Eucgr.J01209, Eucgr.J01223, Eucgr.J01233, Eucgr.J01241, Eucgr.J01244, Eucgr.J01252, Eucgr.J01261, Eucgr.J01262,
Eucgr.J01288, Eucgr.J01293, Eucgr.J01308, Eucgr.J01320, Eucgr.J01324, Eucgr.J01337, Eucgr.J01374, Eucgr.J01375, Eucgr.J01378, Eucgr.J01384, Eucgr.J01390, Eucgr.J01442, Eucgr.J01448, Eucgr.J01455, Eucgr.J01458, Eucgr.J01460, Eucgr.J01506, Eucgr.J01514, Eucgr.J01522, Eucgr.J01564, Eucgr.J01613, Eucgr.J01624, Eucgr.J01641, Eucgr.J01649, Eucgr.J01665,
Eucgr.J01690, Eucgr.J01694, Eucgr.J01700, Eucgr.J01722, Eucgr.J01723, Eucgr.J01726, Eucgr.J01727, Eucgr.J01746, Eucgr.J01747, Eucgr.J01751, Eucgr.J01752, Eucgr.J01753, Eucgr.J01764, Eucgr.J01766, Eucgr.J01768, Eucgr.J01769, Eucgr.J01770, Eucgr.J01778, Eucgr.J01792, Eucgr.J01800, Eucgr.J01804, Eucgr.J01823, Eucgr.J01825, Eucgr.J01828, Eucgr.J01830,
Eucgr.J01832, Eucgr.J01841, Eucgr.J01842, Eucgr.J01844, Eucgr.J01846, Eucgr.J01848, Eucgr.J01849, Eucgr.J01851, Eucgr.J01854, Eucgr.J01863, Eucgr.J01864, Eucgr.J01882, Eucgr.J01883, Eucgr.J01890, Eucgr.J01896, Eucgr.J01899, Eucgr.J01905, Eucgr.J01906, Eucgr.J01908, Eucgr.J01909, Eucgr.J01912, Eucgr.J01914, Eucgr.J01915, Eucgr.J01916, Eucgr.J01918,
Eucgr.J01936, Eucgr.J01939, Eucgr.J01942, Eucgr.J01943, Eucgr.J01944, Eucgr.J01945, Eucgr.J01946, Eucgr.J01947, Eucgr.J01953, Eucgr.J01955, Eucgr.J02000, Eucgr.J02029, Eucgr.J02032, Eucgr.J02036, Eucgr.J02048, Eucgr.J02061, Eucgr.J02064, Eucgr.J02080, Eucgr.J02081, Eucgr.J02083, Eucgr.J02113, Eucgr.J02131, Eucgr.J02137, Eucgr.J02139, Eucgr.J02156,
Eucgr.J02157, Eucgr.J02166, Eucgr.J02169, Eucgr.J02173, Eucgr.J02179, Eucgr.J02180, Eucgr.J02184, Eucgr.J02193, Eucgr.J02205, Eucgr.J02221, Eucgr.J02230, Eucgr.J02238, Eucgr.J02239, Eucgr.J02243, Eucgr.J02246, Eucgr.J02249, Eucgr.J02250, Eucgr.J02253, Eucgr.J02256, Eucgr.J02259, Eucgr.J02265, Eucgr.J02268, Eucgr.J02276, Eucgr.J02281, Eucgr.J02293,
Eucgr.J02294, Eucgr.J02299, Eucgr.J02331, Eucgr.J02332, Eucgr.J02335, Eucgr.J02336, Eucgr.J02353, Eucgr.J02356, Eucgr.J02376, Eucgr.J02377, Eucgr.J02386, Eucgr.J02391, Eucgr.J02392, Eucgr.J02394, Eucgr.J02395, Eucgr.J02407, Eucgr.J02409, Eucgr.J02416, Eucgr.J02417, Eucgr.J02426, Eucgr.J02443, Eucgr.J02448, Eucgr.J02464, Eucgr.J02467, Eucgr.J02471,
Eucgr.J02496, Eucgr.J02501, Eucgr.J02511, Eucgr.J02521, Eucgr.J02522, Eucgr.J02540, Eucgr.J02545, Eucgr.J02557, Eucgr.J02570, Eucgr.J02583, Eucgr.J02590, Eucgr.J02591, Eucgr.J02599, Eucgr.J02601, Eucgr.J02602, Eucgr.J02604, Eucgr.J02606, Eucgr.J02608, Eucgr.J02609, Eucgr.J02610, Eucgr.J02611, Eucgr.J02614, Eucgr.J02624, Eucgr.J02626, Eucgr.J02661,
Eucgr.J02662, Eucgr.J02675, Eucgr.J02697, Eucgr.J02717, Eucgr.J02754, Eucgr.J02756, Eucgr.J02757, Eucgr.J02761, Eucgr.J02781, Eucgr.J02805, Eucgr.J02808, Eucgr.J02821, Eucgr.J02841, Eucgr.J02850, Eucgr.J02852, Eucgr.J02856, Eucgr.J02888, Eucgr.J02891, Eucgr.J02895, Eucgr.J02911, Eucgr.J02931, Eucgr.J02936, Eucgr.J02937, Eucgr.J02944, Eucgr.J02950,
Eucgr.J02959, Eucgr.J02967, Eucgr.J02968, Eucgr.J02975, Eucgr.J02976, Eucgr.J02984, Eucgr.J03008, Eucgr.J03012, Eucgr.J03013, Eucgr.J03015, Eucgr.J03028, Eucgr.J03032, Eucgr.J03035, Eucgr.J03040, Eucgr.J03043, Eucgr.J03058, Eucgr.J03067, Eucgr.J03076, Eucgr.J03078, Eucgr.J03080, Eucgr.J03082, Eucgr.J03090, Eucgr.J03097, Eucgr.J03100, Eucgr.J03115,
Eucgr.J03118, Eucgr.J03141, Eucgr.J03178, Eucgr.J03179, Eucgr.J03180, Eucgr.J03188, Eucgr.K00016, Eucgr.K00044, Eucgr.K00047, Eucgr.K00054, Eucgr.K00065, Eucgr.K00066, Eucgr.K00067, Eucgr.K00072, Eucgr.K00087, Eucgr.K00093, Eucgr.K00094, Eucgr.K00103, Eucgr.K00117, Eucgr.K00127, Eucgr.K00166, Eucgr.K00168, Eucgr.K00169, Eucgr.K00171, Eucgr.K00180,
Eucgr.K00183, Eucgr.K00220, Eucgr.K00223, Eucgr.K00224, Eucgr.K00227, Eucgr.K00230, Eucgr.K00232, Eucgr.K00235, Eucgr.K00238, Eucgr.K00242, Eucgr.K00243, Eucgr.K00248, Eucgr.K00255, Eucgr.K00263, Eucgr.K00276, Eucgr.K00288, Eucgr.K00292, Eucgr.K00301, Eucgr.K00316, Eucgr.K00324, Eucgr.K00333, Eucgr.K00373, Eucgr.K00382, Eucgr.K00383, Eucgr.K00387,
Eucgr.K00390, Eucgr.K00395, Eucgr.K00396, Eucgr.K00406, Eucgr.K00412, Eucgr.K00427, Eucgr.K00452, Eucgr.K00453, Eucgr.K00454, Eucgr.K00455, Eucgr.K00457, Eucgr.K00468, Eucgr.K00480, Eucgr.K00482, Eucgr.K00513, Eucgr.K00525, Eucgr.K00533, Eucgr.K00540, Eucgr.K00546, Eucgr.K00557, Eucgr.K00558, Eucgr.K00586, Eucgr.K00590, Eucgr.K00591, Eucgr.K00594,
Eucgr.K00595, Eucgr.K00655, Eucgr.K00656, Eucgr.K00690, Eucgr.K00700, Eucgr.K00713, Eucgr.K00725, Eucgr.K00726, Eucgr.K00734, Eucgr.K00735, Eucgr.K00737, Eucgr.K00754, Eucgr.K00757, Eucgr.K00758, Eucgr.K00761, Eucgr.K00765, Eucgr.K00785, Eucgr.K00797, Eucgr.K00800, Eucgr.K00818, Eucgr.K00824, Eucgr.K00860, Eucgr.K00865, Eucgr.K00875, Eucgr.K00881,
Eucgr.K00882, Eucgr.K00895, Eucgr.K00899, Eucgr.K00907, Eucgr.K00909, Eucgr.K00911, Eucgr.K00933, Eucgr.K00934, Eucgr.K00939, Eucgr.K00941, Eucgr.K00945, Eucgr.K00947, Eucgr.K00981, Eucgr.K00983, Eucgr.K01016, Eucgr.K01026, Eucgr.K01027, Eucgr.K01028, Eucgr.K01029, Eucgr.K01035, Eucgr.K01043, Eucgr.K01046, Eucgr.K01049, Eucgr.K01050, Eucgr.K01051,
Eucgr.K01058, Eucgr.K01060, Eucgr.K01064, Eucgr.K01067, Eucgr.K01086, Eucgr.K01087, Eucgr.K01115, Eucgr.K01130, Eucgr.K01138, Eucgr.K01164, Eucgr.K01172, Eucgr.K01183, Eucgr.K01190, Eucgr.K01204, Eucgr.K01212, Eucgr.K01213, Eucgr.K01214, Eucgr.K01225, Eucgr.K01237, Eucgr.K01257, Eucgr.K01259, Eucgr.K01262, Eucgr.K01266, Eucgr.K01267, Eucgr.K01284,
Eucgr.K01290, Eucgr.K01299, Eucgr.K01300, Eucgr.K01308, Eucgr.K01315, Eucgr.K01316, Eucgr.K01320, Eucgr.K01332, Eucgr.K01340, Eucgr.K01345, Eucgr.K01351, Eucgr.K01353, Eucgr.K01354, Eucgr.K01358, Eucgr.K01360, Eucgr.K01361, Eucgr.K01363, Eucgr.K01367, Eucgr.K01385, Eucgr.K01388, Eucgr.K01395, Eucgr.K01403, Eucgr.K01417, Eucgr.K01426, Eucgr.K01430,
Eucgr.K01431, Eucgr.K01434, Eucgr.K01438, Eucgr.K01488, Eucgr.K01491, Eucgr.K01492, Eucgr.K01497, Eucgr.K01499, Eucgr.K01503, Eucgr.K01516, Eucgr.K01518, Eucgr.K01526, Eucgr.K01528, Eucgr.K01535, Eucgr.K01541, Eucgr.K01546, Eucgr.K01547, Eucgr.K01568, Eucgr.K01572, Eucgr.K01581, Eucgr.K01610, Eucgr.K01611, Eucgr.K01624, Eucgr.K01626, Eucgr.K01628,
Eucgr.K01629, Eucgr.K01639, Eucgr.K01650, Eucgr.K01651, Eucgr.K01656, Eucgr.K01669, Eucgr.K01670, Eucgr.K01671, Eucgr.K01686, Eucgr.K01689, Eucgr.K01704, Eucgr.K01705, Eucgr.K01722, Eucgr.K01736, Eucgr.K01742, Eucgr.K01761, Eucgr.K01766, Eucgr.K01783, Eucgr.K01801, Eucgr.K01807, Eucgr.K01811, Eucgr.K01823, Eucgr.K01828, Eucgr.K01830, Eucgr.K01834,
Eucgr.K01836, Eucgr.K01840, Eucgr.K01848, Eucgr.K01849, Eucgr.K01860, Eucgr.K01865, Eucgr.K01868, Eucgr.K01871, Eucgr.K01885, Eucgr.K01904, Eucgr.K01905, Eucgr.K01906, Eucgr.K01914, Eucgr.K01915, Eucgr.K01918, Eucgr.K01923, Eucgr.K01924, Eucgr.K01946, Eucgr.K01948, Eucgr.K01952, Eucgr.K01960, Eucgr.K01962, Eucgr.K01964, Eucgr.K01971, Eucgr.K01975,
Eucgr.K01979, Eucgr.K01980, Eucgr.K01988, Eucgr.K01992, Eucgr.K02006, Eucgr.K02009, Eucgr.K02010, Eucgr.K02028, Eucgr.K02030, Eucgr.K02044, Eucgr.K02046, Eucgr.K02055, Eucgr.K02056, Eucgr.K02061, Eucgr.K02090, Eucgr.K02092, Eucgr.K02131, Eucgr.K02134, Eucgr.K02143, Eucgr.K02152, Eucgr.K02161, Eucgr.K02175, Eucgr.K02176, Eucgr.K02191, Eucgr.K02196,
Eucgr.K02198, Eucgr.K02209, Eucgr.K02210, Eucgr.K02211, Eucgr.K02223, Eucgr.K02228, Eucgr.K02237, Eucgr.K02239, Eucgr.K02277, Eucgr.K02287, Eucgr.K02293, Eucgr.K02299, Eucgr.K02300, Eucgr.K02306, Eucgr.K02311, Eucgr.K02312, Eucgr.K02313, Eucgr.K02329, Eucgr.K02332, Eucgr.K02336, Eucgr.K02344, Eucgr.K02349, Eucgr.K02359, Eucgr.K02360, Eucgr.K02376,
Eucgr.K02412, Eucgr.K02418, Eucgr.K02432, Eucgr.K02438, Eucgr.K02444, Eucgr.K02467, Eucgr.K02470, Eucgr.K02480, Eucgr.K02481, Eucgr.K02500, Eucgr.K02518, Eucgr.K02530, Eucgr.K02534, Eucgr.K02537, Eucgr.K02538, Eucgr.K02544, Eucgr.K02548, Eucgr.K02550, Eucgr.K02570, Eucgr.K02585, Eucgr.K02603, Eucgr.K02611, Eucgr.K02618, Eucgr.K02630, Eucgr.K02664,
Eucgr.K02669, Eucgr.K02689, Eucgr.K02700, Eucgr.K02701, Eucgr.K02707, Eucgr.K02720, Eucgr.K02724, Eucgr.K02727, Eucgr.K02733, Eucgr.K02745, Eucgr.K02754, Eucgr.K02762, Eucgr.K02783, Eucgr.K02784, Eucgr.K02788, Eucgr.K02805, Eucgr.K02814, Eucgr.K02823, Eucgr.K02836, Eucgr.K02838, Eucgr.K02839, Eucgr.K02859, Eucgr.K02868, Eucgr.K02877, Eucgr.K02881,
Eucgr.K02884, Eucgr.K02894, Eucgr.K02904, Eucgr.K02914, Eucgr.K02925, Eucgr.K02926, Eucgr.K02932, Eucgr.K02937, Eucgr.K02953, Eucgr.K02960, Eucgr.K02961, Eucgr.K02973, Eucgr.K02975, Eucgr.K02983, Eucgr.K02984, Eucgr.K02986, Eucgr.K02987, Eucgr.K02988, Eucgr.K02989, Eucgr.K02997, Eucgr.K03004, Eucgr.K03010, Eucgr.K03012, Eucgr.K03018, Eucgr.K03042,
Eucgr.K03051, Eucgr.K03091, Eucgr.K03104, Eucgr.K03106, Eucgr.K03110, Eucgr.K03133, Eucgr.K03142, Eucgr.K03152, Eucgr.K03160, Eucgr.K03171, Eucgr.K03172, Eucgr.K03178, Eucgr.K03188, Eucgr.K03197, Eucgr.K03201, Eucgr.K03202, Eucgr.K03203, Eucgr.K03205, Eucgr.K03239, Eucgr.K03247, Eucgr.K03269, Eucgr.K03282, Eucgr.K03284, Eucgr.K03294, Eucgr.K03298,
Eucgr.K03311, Eucgr.K03316, Eucgr.K03317, Eucgr.K03322, Eucgr.K03325, Eucgr.K03331, Eucgr.K03332, Eucgr.K03340, Eucgr.K03347, Eucgr.K03366, Eucgr.K03367, Eucgr.K03371, Eucgr.K03375, Eucgr.K03376, Eucgr.K03395, Eucgr.K03408, Eucgr.K03412, Eucgr.K03414, Eucgr.K03420, Eucgr.K03421, Eucgr.K03425, Eucgr.K03428, Eucgr.K03434, Eucgr.K03435, Eucgr.K03436,
Eucgr.K03439, Eucgr.K03444, Eucgr.K03447, Eucgr.K03454, Eucgr.K03458, Eucgr.K03464, Eucgr.K03466, Eucgr.K03474, Eucgr.K03475, Eucgr.K03477, Eucgr.K03482, Eucgr.K03488, Eucgr.K03492, Eucgr.K03496, Eucgr.K03502, Eucgr.K03510, Eucgr.K03563, Eucgr.K03572, Eucgr.K03580, Eucgr.K03590, Eucgr.L00001, Eucgr.L00008, Eucgr.L00009, Eucgr.L00031, Eucgr.L00037,
Eucgr.L00038, Eucgr.L00040, Eucgr.L00043, Eucgr.L00048, Eucgr.L00051, Eucgr.L00064, Eucgr.L00065, Eucgr.L00092, Eucgr.L00152, Eucgr.L00153, Eucgr.L00156, Eucgr.L00182, Eucgr.L00195, Eucgr.L00211, Eucgr.L00218, Eucgr.L00219, Eucgr.L00233, Eucgr.L00240, Eucgr.L00241, Eucgr.L00243, Eucgr.L00247, Eucgr.L00253, Eucgr.L00261, Eucgr.L00263, Eucgr.L00269,
Eucgr.L00270, Eucgr.L00304, Eucgr.L00310, Eucgr.L00392, Eucgr.L00398, Eucgr.L00411, Eucgr.L00416, Eucgr.L00455, Eucgr.L00470, Eucgr.L00476, Eucgr.L00481, Eucgr.L00497, Eucgr.L00542, Eucgr.L00543, Eucgr.L00544, Eucgr.L00614, Eucgr.L00628, Eucgr.L00633, Eucgr.L00640, Eucgr.L00643, Eucgr.L00645, Eucgr.L00661, Eucgr.L00736, Eucgr.L00741, Eucgr.L00776,
Eucgr.L00781, Eucgr.L00809, Eucgr.L00817, Eucgr.L00820, Eucgr.L00823, Eucgr.L00828, Eucgr.L00839, Eucgr.L00874, Eucgr.L00876, Eucgr.L00901, Eucgr.L00910, Eucgr.L00923, Eucgr.L00935, Eucgr.L00961, Eucgr.L00983, Eucgr.L00987, Eucgr.L00994, Eucgr.L00998, Eucgr.L01003, Eucgr.L01008, Eucgr.L01010, Eucgr.L01019, Eucgr.L01053, Eucgr.L01060, Eucgr.L01064,
Eucgr.L01065, Eucgr.L01068, Eucgr.L01070, Eucgr.L01074, Eucgr.L01088, Eucgr.L01089, Eucgr.L01093, Eucgr.L01102, Eucgr.L01103, Eucgr.L01104, Eucgr.L01169, Eucgr.L01180, Eucgr.L01253, Eucgr.L01254, Eucgr.L01282, Eucgr.L01291, Eucgr.L01292, Eucgr.L01293, Eucgr.L01310, Eucgr.L01312, Eucgr.L01317, Eucgr.L01320, Eucgr.L01323, Eucgr.L01336, Eucgr.L01337,
Eucgr.L01338, Eucgr.L01356, Eucgr.L01367, Eucgr.L01424, Eucgr.L01446, Eucgr.L01449, Eucgr.L01460, Eucgr.L01473, Eucgr.L01474, Eucgr.L01483, Eucgr.L01513, Eucgr.L01516, Eucgr.L01524, Eucgr.L01526, Eucgr.L01527, Eucgr.L01540, Eucgr.L01556, Eucgr.L01573, Eucgr.L01579, Eucgr.L01584, Eucgr.L01641, Eucgr.L01643, Eucgr.L01648, Eucgr.L01664, Eucgr.L01669,
Eucgr.L01673, Eucgr.L01682, Eucgr.L01714, Eucgr.L01751, Eucgr.L01763, Eucgr.L01795, Eucgr.L01821, Eucgr.L01830, Eucgr.L01842, Eucgr.L01844, Eucgr.L01855, Eucgr.L01858, Eucgr.L01879, Eucgr.L01884, Eucgr.L01896, Eucgr.L01911, Eucgr.L01916, Eucgr.L01927, Eucgr.L01940, Eucgr.L01955, Eucgr.L01988, Eucgr.L02004, Eucgr.L02005, Eucgr.L02026, Eucgr.L02028,
Eucgr.L02031, Eucgr.L02047, Eucgr.L02063, Eucgr.L02064, Eucgr.L02065, Eucgr.L02069, Eucgr.L02072, Eucgr.L02099, Eucgr.L02104, Eucgr.L02111, Eucgr.L02112, Eucgr.L02138, Eucgr.L02139, Eucgr.L02153, Eucgr.L02166, Eucgr.L02171, Eucgr.L02186, Eucgr.L02202, Eucgr.L02203, Eucgr.L02245, Eucgr.L02297, Eucgr.L02311, Eucgr.L02314, Eucgr.L02334, Eucgr.L02336,
Eucgr.L02337, Eucgr.L02345, Eucgr.L02349, Eucgr.L02369, Eucgr.L02392, Eucgr.L02403, Eucgr.L02413, Eucgr.L02437, Eucgr.L02439, Eucgr.L02441, Eucgr.L02495, Eucgr.L02509, Eucgr.L02510, Eucgr.L02591, Eucgr.L02593, Eucgr.L02613, Eucgr.L02621, Eucgr.L02625, Eucgr.L02646, Eucgr.L02656, Eucgr.L02666, Eucgr.L02675, Eucgr.L02678, Eucgr.L02681, Eucgr.L02686,
Eucgr.L02703, Eucgr.L02704, Eucgr.L02718, Eucgr.L02725, Eucgr.L02742, Eucgr.L02754, Eucgr.L02776, Eucgr.L02787, Eucgr.L02795, Eucgr.L02822, Eucgr.L02823, Eucgr.L02852, Eucgr.L02857, Eucgr.L02859, Eucgr.L02883, Eucgr.L02912, Eucgr.L02913, Eucgr.L02938, Eucgr.L02947, Eucgr.L02948, Eucgr.L02949, Eucgr.L02963, Eucgr.L02986, Eucgr.L02994, Eucgr.L03012,
Eucgr.L03031, Eucgr.L03037, Eucgr.L03043, Eucgr.L03057, Eucgr.L03067, Eucgr.L03082, Eucgr.L03117, Eucgr.L03148, Eucgr.L03160, Eucgr.L03170, Eucgr.L03182, Eucgr.L03185, Eucgr.L03186, Eucgr.L03206, Eucgr.L03228, Eucgr.L03240, Eucgr.L03242, Eucgr.L03266, Eucgr.L03268, Eucgr.L03286, Eucgr.L03287, Eucgr.L03290, Eucgr.L03300, Eucgr.L03318, Eucgr.L03322,
Eucgr.L03336, Eucgr.L03351, Eucgr.L03358, Eucgr.L03383, Eucgr.L03401, Eucgr.L03443, Eucgr.L03465, Eucgr.L03490, Eucgr.L03507, Eucgr.L03509, Eucgr.L03511, Eucgr.L03514, Eucgr.L03542, Eucgr.L03570, Eucgr.L03582, Eucgr.L03614, Eucgr.L03638, Eucgr.L03645, Eucgr.L03660, Eucgr.L03664, Eucgr.L03669, Eucgr.L03691, Eucgr.L03713, Eucgr.L03714, Eucgr.L03739,
Eucgr.L03769

Regulon: Eucgr.C02148 targets
